Pathway: Streptomycin biosynthesis - Piscinibacterium candidicorallinum
KEGG pathway pcaz00521
Organism: Piscinibacterium candidicorallinum (Prokaryotes > Bacteria > Betaproteobacteria > Piscinibacterium)
Derived from the reference map by orthology, which does not show that the pathway is active here.
Only part of this genome's gene assignments is listed here.
Class: Metabolism > Biosynthesis of other secondary metabolites

Streptomycin is an aminocyclitol-aminoglycoside antibiotic produced by Streptomyces griseus. Streptomycin consists of aminocyclitol (streptidine), 6-deoxyhexose (streptose), and N-methyl-L-glucosamine moieties, which are formed by independent biosynthetic pathways. All of the moieties are derived from D-glucose. The streptidine moiety is synthesized via myo-inositol, which is then oxidized at C-1 and transaminated to give scyllo-inosamine. After phosphorylation, the compound is transamidinated by arginine. The same procedure is repeated at the C-3 position. The streptose moiety is made from D-glucose via a dTDP-glucose pathway. The exact biosynthetic route for the N-methyl-L-glucosamine moiety is unknown, though the biosynthetic gene cluster have been proposed.

## dTDP-L-Rha biosynthesis, Glc-1P => dTDP-L-Rha (module M00793, complete in this genome)
1) D-Glucose 1-phosphate => dTDP-glucose. dTTP + D-Glucose 1-phosphate <=> Diphosphate + dTDP-glucose (R02328, EC 2.7.7.24). Catalysed by glucose-1-phosphate thymidylyltransferase: rfbA (ACMDW7_03175).
2) dTDP-glucose => dTDP-4-oxo-6-deoxy-D-glucose. dTDP-glucose <=> dTDP-4-oxo-6-deoxy-D-glucose + H2O (R06513, EC 4.2.1.46). Catalysed by dTDP-glucose 4,6-dehydratase: rfbB (ACMDW7_03185).
3) dTDP-4-oxo-6-deoxy-D-glucose <=> dTDP-4-dehydro-beta-L-rhamnose (R06514, EC 5.1.3.13). Catalysed by dTDP-4-dehydrorhamnose 3,5-epimerase: rfbC (ACMDW7_03190).
4) dTDP-4-dehydro-beta-L-rhamnose => dTDP-L-rhamnose. dTDP-L-rhamnose + NADP+ <=> dTDP-4-dehydro-beta-L-rhamnose + NADPH + H+ (R02777, EC 1.1.1.133). Catalysed by dTDP-4-dehydrorhamnose reductase: rfbD (ACMDW7_03180).

## Further reactions
  D-Glucose => D-Glucose 6-phosphate. ATP + D-Glucose <=> ADP + D-Glucose 6-phosphate (R00299, EC 2.7.1.2). Catalysed by glucokinase: ACMDW7_09690, ACMDW7_13200.

## Modules complete in this genome
  dTDP-L-Rha biosynthesis, Glc-1P => dTDP-L-Rha (M00793)
